Pyruvate oxidation in Maliibacterium massiliense Marseille-P3954

Genome GCF_900604345.1 (Clostridia); 4 of 10 orthologous groups present.

- PorA, Pyruvate:ferredoxin oxidoreductase or related 2-oxoacid:ferredoxin oxidoreductase, alpha subunit (COG0674; EC 1.2.7.1): ED704_RS04685 (WP_122012363.1, 356 aa), ED704_RS05265 (WP_122012465.1, 1166 aa)
- PorB, Pyruvate:ferredoxin oxidoreductase or related 2-oxoacid:ferredoxin oxidoreductase, beta subunit (COG1013; EC 1.2.7.1): ED704_RS04680 (WP_122012362.1, 246 aa), ED704_RS05265 (WP_122012465.1, 1166 aa)
- PorG, Pyruvate:ferredoxin oxidoreductase or related 2-oxoacid:ferredoxin oxidoreductase, gamma subunit (COG1014; EC 1.2.7.1): ED704_RS04675 (WP_122012361.1, 177 aa), ED704_RS05265 (WP_122012465.1, 1166 aa), ED704_RS11115 (WP_122013470.1, 193 aa)
- PorD, Pyruvate:ferredoxin oxidoreductase or related 2-oxoacid:ferredoxin oxidoreductase, delta subunit (COG1144; EC 1.2.7.1): ED704_RS04935 (WP_122012407.1, 167 aa)
Not found in this genome: AcoB (COG0022), AceF (COG0508), AcoA (COG1071), PflD (COG1882), AceE (COG2609), PDC1 (COG3961)
